One subsystem of EMBL GEMs Burkholderia mallei ATCC 23344, a genome-scale metabolic model of Burkholderia mallei ATCC 23344: 139 reactions and 135 genes.
The model file names no subsystems; reactions are grouped by the subsystem or pathway that their identifiers have in BiGG, VMH, KEGG or MetaCyc, so a group may be only a fragment of its pathway.

reaction | equation | compartment | EC | gene rule | PMID
4-amino-4-deoxychorismate synthase | Chorismate + L-Glutamine → 4-amino-4-deoxychorismate + L-Glutamate | cytosol | 2.6.1.85 | YP_103883.1 or (YP_103883.1 and YP_105300.1) | -
4-aminobenzoate synthase | 4-amino-4-deoxychorismate → 4-Aminobenzoate + H+ + Pyruvate | cytosol | 4.1.3.38 | YP_103081.1 or YP_103883.1 | -
Dihydropteroate synthase | 4-Aminobenzoate + 6-hydroxymethyl-dihydropterin pyrophosphate → Dihydropteroate + Diphosphate | cytosol | 2.5.1.15 | YP_102541.1 | -
Dihydrofolate synthase | ATP + Dihydropteroate + L-Glutamate → ADP + 7,8-Dihydrofolate + H+ + Phosphate | cytosol | 6.3.2.17 | YP_106280.2 | -
Dihydrofolate reductase | 7,8-Dihydrofolate + H+ + Nicotinamide adenine dinucleotide phosphate - reduced ⇌ Nicotinamide adenine dinucleotide phosphate + 5,6,7,8-Tetrahydrofolate | cytosol | 1.5.1.3 | YP_102202.1 | -
1-deoxy-D-xylulose 5-phosphate synthase | Glyceraldehyde 3-phosphate + H+ + Pyruvate → CO2 + 1-deoxy-D-xylulose 5-phosphate | cytosol | 2.2.1.7 | YP_105137.1 | -
1-deoxy-D-xylulose reductoisomerase | 1-deoxy-D-xylulose 5-phosphate + H+ + Nicotinamide adenine dinucleotide phosphate - reduced → 2-C-methyl-D-erythritol 4-phosphate + Nicotinamide adenine dinucleotide phosphate | cytosol | 1.1.1.267 | YP_103189.1 | -
2-C-methyl-D-erythritol 4-phosphate cytidylyltransferase | 2-C-methyl-D-erythritol 4-phosphate + CTP + H+ → 4-(cytidine 5'-diphospho)-2-C-methyl-D-erythritol + Diphosphate | cytosol | 2.7.7.60 | YP_103134.1 | -
4-(cytidine 5'-diphospho)-2-C-methyl-D-erythritol kinase | 4-(cytidine 5'-diphospho)-2-C-methyl-D-erythritol + ATP → 2-phospho-4-(cytidine 5'-diphospho)-2-C-methyl-D-erythritol + ADP + H+ | cytosol | 2.7.1.148 | YP_104603.1 | -
2-C-methyl-D-erythritol 2,4-cyclodiphosphate synthase | 2-phospho-4-(cytidine 5'-diphospho)-2-C-methyl-D-erythritol → 2-C-methyl-D-erythritol 2,4-cyclodiphosphate + CMP | cytosol | 4.6.1.12 | YP_103133.1 | -
2C-methyl-D-erythritol 2,4 cyclodiphosphate dehydratase | 2-C-methyl-D-erythritol 2,4-cyclodiphosphate + Nicotinamide adenine dinucleotide - reduced → 1-hydroxy-2-methyl-2-(E)-butenyl 4-diphosphate + H2O + Nicotinamide adenine dinucleotide | cytosol | - | YP_103005.1 or YP_104486.1 | -
1-hydroxy-2-methyl-2-(E)-butenyl 4-diphosphate reductase (dmpp) | H+ + 1-hydroxy-2-methyl-2-(E)-butenyl 4-diphosphate + Nicotinamide adenine dinucleotide - reduced → Dimethylallyl diphosphate + H2O + Nicotinamide adenine dinucleotide | cytosol | 1.17.1.2 | YP_102241.1 or YP_103792.1 or YP_106485.1 | -
Dimethylallyltranstransferase | Dimethylallyl diphosphate + Isopentenyl diphosphate → Geranyl diphosphate + Diphosphate | cytosol | 2.5.1.1 | YP_105136.1 | -
Geranyltranstransferase | Geranyl diphosphate + Isopentenyl diphosphate → Farnesyl diphosphate + Diphosphate | cytosol | 2.5.1.10 | YP_103126.1 or YP_105136.1 | -
Heme O synthase | Farnesyl diphosphate + H2O + Protoheme → Heme O + Diphosphate | cytosol | 2.5.1.- | YP_104666.1 | -
Octaprenyl pyrophosphate synthase | Farnesyl diphosphate + 5 Isopentenyl diphosphate → All-trans-Octaprenyl diphosphate + 5 Diphosphate | cytosol | 2.5.1.90 | YP_104070.1 | -
1,4-dihydroxy-2-naphthoate octaprenyltransferase | 1,4-Dihydroxy-2-naphthoate + All-trans-Octaprenyl diphosphate → 2-Demethylmenaquinone 8 + CO2 + H+ + Diphosphate | cytosol | - | - | -
S-adenosylmethione:2-demethylmenaquinone methyltransferase | 2-Demethylmenaquinone 8 + S-Adenosyl-L-methionine → S-Adenosyl-L-homocysteine + H+ + Menaquinone 8 | cytosol | - | YP_102024.1 or YP_103233.1 or YP_104030.1 | -
L-aspartate oxidase | L-Aspartate + Menaquinone 8 → H+ + Iminoaspartate + Menaquinol 8 | cytosol | - | YP_103797.1 | -
Quinolinate synthase | Dihydroxyacetone phosphate + Iminoaspartate → 2 H2O + Phosphate + Quinolinate | cytosol | 2.5.1.72 | YP_103800.1 | -
Nicotinate-nucleotide diphosphorylase (carboxylating) | 2 H+ + 5-Phospho-alpha-D-ribose 1-diphosphate + Quinolinate → CO2 + Nicotinate D-ribonucleotide + Diphosphate | cytosol | 2.4.2.19 | YP_103799.1 | -
Hydroxybenzoate octaprenyltransferase | 4-Hydroxybenzoate + All-trans-Octaprenyl diphosphate → 3-Octaprenyl-4-hydroxybenzoate + Diphosphate | cytosol | 2.5.1.39 | YP_103951.1 | -
Octaprenyl-hydroxybenzoate decarboxylase | 3-Octaprenyl-4-hydroxybenzoate + H+ → 2-Octaprenylphenol + CO2 | cytosol | 4.1.1.98 | YP_103721.1 or YP_105272.1 or (YP_103721.1 and YP_105272.1) | -
2-Octaprenylphenol hydroxylase | 2-Octaprenylphenol + 0.5 O2 → 2-Octaprenyl-6-hydroxyphenol | cytosol | - | YP_102026.1 | -
Undecaprenyl diphosphate synthase | Farnesyl diphosphate + 8 Isopentenyl diphosphate → 8 Diphosphate + Undecaprenyl diphosphate | cytosol | 2.5.1, 2.5.1.31, 2.5.1. | YP_103191.1 | -
1-hydroxy-2-methyl-2-(E)-butenyl 4-diphosphate reductase (ipdp) | H+ + 1-hydroxy-2-methyl-2-(E)-butenyl 4-diphosphate + Nicotinamide adenine dinucleotide - reduced → H2O + Isopentenyl diphosphate + Nicotinamide adenine dinucleotide | cytosol | 1.17.1.2 | YP_102241.1 or YP_103792.1 or YP_106485.1 | -
Pyridoxine 5'-phosphate synthase | 1-deoxy-D-xylulose 5-phosphate + Nicotinamide adenine dinucleotide + O-Phospho-4-hydroxy-L-threonine → CO2 + H+ + 2 H2O + Nicotinamide adenine dinucleotide - reduced + Pyridoxine 5'-phosphate + Phosphate | cytosol | - | YP_102045.1 and YP_102342.1 | -
Pyridoxine 5'-phosphate oxidase | O2 + Pyridoxine 5'-phosphate → Hydrogen peroxide + Pyridoxal 5'-phosphate | cytosol | 1.4.3.5 | YP_102177.1 or YP_103100.1 | -
D-alanine transaminase | D-Alanine + Pyridoxal 5'-phosphate → Pyridoxamine 5'-phosphate + Pyruvate | cytosol | - | YP_103654.1 or YP_106385.1 or (YP_103654.1 and YP_106385.1) | -
Hypothetical enyme | H2O + Pyridoxamine 5'-phosphate → Phosphate + Pyridoxamine | cytosol | 3.1.3.74 | - | -
Pyridoxamine kinase | ATP + Pyridoxamine → ADP + H+ + Pyridoxamine 5'-phosphate | cytosol | 2.7.1.35 | YP_102373.1 | -
Pyridoxamine 5'-phosphate oxidase | H2O + O2 + Pyridoxamine 5'-phosphate → Hydrogen peroxide + Ammonium + Pyridoxal 5'-phosphate | cytosol | 1.4.3.5 | YP_102177.1 or YP_103100.1 | -
Alanine transaminase | L-Alanine + Pyridoxal 5'-phosphate → Pyridoxamine 5'-phosphate + Pyruvate | cytosol | - | YP_103654.1 or YP_106385.1 or (YP_103654.1 and YP_106385.1) | -
Pyridoxal 5-phosphate phosphatase | H2O + Pyridoxal 5'-phosphate → Phosphate + Pyridoxal | cytosol | 3.1.3.74 | YP_102373.1 or YP_104379.1 | -
Pyridoxal kinase | ATP + Pyridoxal → ADP + H+ + Pyridoxal 5'-phosphate | cytosol | 2.7.1.35 | YP_102373.1 | -
Pyridoxine 5-phosphate phosphatase | H2O + Pyridoxine 5'-phosphate → Phosphate + Pyridoxine | cytosol | 3.1.3.74 | YP_102373.1 | -
Pyridoxine kinase | ATP + Pyridoxine → ADP + H+ + Pyridoxine 5'-phosphate | cytosol | 2.7.1.35 | YP_102373.1 | -
Thiazole phosphate synthesis | ATP + L-Cysteine + 1-deoxy-D-xylulose 5-phosphate + L-Tyrosine → 4-Methyl-5-(2-phosphoethyl)-thiazole + L-Alanine + AMP + CO2 + H+ + H2O + Diphosphate + 4-Hydroxy-benzyl alcohol | cytosol | - | YP_104024.1 or YP_104248.1 | -
Thiamine-phosphate diphosphorylase | 2-Methyl-4-amino-5-hydroxymethylpyrimidine diphosphate + 4-Methyl-5-(2-phosphoethyl)-thiazole + H+ → Diphosphate + Thiamin monophosphate | cytosol | 2.5.1.3 | YP_104247.1 | -
Thiamine-phosphate kinase | ATP + Thiamin monophosphate → ADP + Thiamine diphosphate | cytosol | 2.7.4.16 | YP_104024.1 | -
Thiamin pyrophosphatase | H2O + Thiamine diphosphate → H+ + Phosphate + Thiamin monophosphate | cytosol | 3.6.1.15 | YP_103923.1 | -
Gamma-glutamylcysteine synthetase | ATP + L-Cysteine + L-Glutamate → ADP + Gamma-L-Glutamyl-L-cysteine + H+ + Phosphate | cytosol | 6.3.2.2 | YP_101961.1 | -
Glutathione synthetase | ATP + Gamma-L-Glutamyl-L-cysteine + Glycine → ADP + Reduced glutathione + H+ + Phosphate | cytosol | 6.3.2.3 | YP_104690.1 | -
Formaldehyde glutathione ligase (spontaneous) | Formaldehyde + Reduced glutathione ⇌ Hydroxymethylglutathione | cytosol | 4.4.1.22 | none (spontaneous) | -
Formaldehyde dehydrogenase | Hydroxymethylglutathione + Nicotinamide adenine dinucleotide ⇌ S-Formylglutathione + H+ + Nicotinamide adenine dinucleotide - reduced | cytosol | 1.1.1, 1.1.1.284 | YP_102144.1 | -
S-Formylglutathione hydralase | S-Formylglutathione + H2O → Formate + Reduced glutathione + H+ | cytosol | 3.1.2.12 | YP_102145.1 | -
Glutathione oxidoreductase | Oxidized glutathione + H+ + Nicotinamide adenine dinucleotide phosphate - reduced ⇌ 2 Reduced glutathione + Nicotinamide adenine dinucleotide phosphate | cytosol | 1.8.1.7 | YP_104823.1 | -
Glutamyl-tRNA synthetase | ATP + L-Glutamate + TRNA (Glu) → AMP + L-Glutamyl-tRNA(Glu) + Diphosphate | cytosol | 6.1.1.24 | YP_103237.1 | -
Glutamyl-tRNA reductase | L-Glutamyl-tRNA(Glu) + H+ + Nicotinamide adenine dinucleotide phosphate - reduced → L-Glutamate 1-semialdehyde + Nicotinamide adenine dinucleotide phosphate + TRNA (Glu) | cytosol | 1.2.1.70 | YP_105276.1 | -
Glutamate-1-semialdehyde aminotransferase | L-Glutamate 1-semialdehyde ⇌ 5-Amino-4-oxopentanoate | cytosol | 5.4.3.8 | YP_103712.1 or YP_106489.1 | -
Porphobilinogen synthase | 2 5-Amino-4-oxopentanoate → H+ + 2 H2O + Porphobilinogen | cytosol | 4.2.1.24 | YP_104136.1 | -
Hydroxymethylbilane synthase | H2O + 4 Porphobilinogen → Hydroxymethylbilane + 4 Ammonium | cytosol | 4.3.1.8 | YP_102499.1 | -
Uroporphyrinogen-III synthase | Hydroxymethylbilane → H2O + Uroporphyrinogen III | cytosol | 4.2.1.75 | YP_102500.1 | -
Uroporphyrinogen methyltransferase | 2 S-Adenosyl-L-methionine + Uroporphyrinogen III → 2 S-Adenosyl-L-homocysteine + Dihydrosirohydrochlorin + H+ | cytosol | 2.1.1.107 | YP_102443.1 or YP_102500.1 or YP_105752.1 | -
Sirohydrochlorin dehydrogenase (NAD) | Dihydrosirohydrochlorin + Nicotinamide adenine dinucleotide → H+ + Nicotinamide adenine dinucleotide - reduced + Sirohydrochlorin | cytosol | 1.3.1.76 | YP_102443.1 | -
Sirohydrochlorin ferrochelatase | Fe2+ + Sirohydrochlorin → 3 H+ + Siroheme | cytosol | 4.99.1.4 | YP_102443.1 | -
Uroporphyrinogen decarboxylase (uroporphyrinogen III) | 4 H+ + Uroporphyrinogen III → 4 CO2 + Coproporphyrinogen III | cytosol | 4.1.1.37 | YP_104466.1 | -
Coproporphyrinogen oxidase (O2 required) | Coproporphyrinogen III + 2 H+ + O2 → 2 CO2 + 2 H2O + Protoporphyrinogen IX | cytosol | 1.3.3.3 | YP_103482.1 | -
Protoporphyrinogen oxidase (aerobic) | 1.5 O2 + Protoporphyrinogen IX → 3 H2O + Protoporphyrin | cytosol | 1.3.3.4 | YP_103996.1 or YP_105274.1 or YP_105680.1 | -
Ferrochelatase | Fe2+ + Protoporphyrin → 2 H+ + Protoheme | cytosol | 4.99.1.1 | YP_103889.1 | -
Oxygen Independent coproporphyrinogen-III oxidase | 2 S-Adenosyl-L-methionine + Coproporphyrinogen III → 2 CO2 + 2 5'-Deoxyadenosine + 2 L-Methionine + Protoporphyrinogen IX | cytosol | 1.3.99.22 | YP_102403.1 or YP_103674.1 or YP_103737.1 | -
5'-deoxyadenosine nuclosidase | 5'-Deoxyadenosine + H2O → 5'-deoxyribose + Adenine | cytosol | - | YP_102656.1 | -
O-Phospho-4-hydroxy-L-threonine:2-oxoglutarate aminotransferase | L-Glutamate + 2-Oxo-3-hydroxy-4-phosphobutanoate ⇌ 2-Oxoglutarate + O-Phospho-4-hydroxy-L-threonine | cytosol | 2.6.1.52 | YP_102246.2 | -
S-adenosylmethione:2-demthylmenaquinole methyltransferase (menaquinone 8) | 2-Demethylmenaquinol 8 + S-Adenosyl-L-methionine → S-Adenosyl-L-homocysteine + H+ + Menaquinol 8 | cytosol | 2.1.1.163 | YP_102024.1 or YP_104637.1 | -
4-amino-2-methyl-5-phosphomethylpyrimidine synthetase | 5-amino-1-(5-phospho-D-ribosyl)imidazole + H2O + Nicotinamide adenine dinucleotide → 4-Amino-2-methyl-5-phosphomethylpyrimidine + 2 Formate + 3 H+ + Nicotinamide adenine dinucleotide - reduced | cytosol | - | YP_104578.1 | -
Phosphomethylpyrimidine kinase | 4-Amino-2-methyl-5-phosphomethylpyrimidine + ATP → 2-Methyl-4-amino-5-hydroxymethylpyrimidine diphosphate + ADP | cytosol | 2.7.4.7 | YP_103217.1 or YP_103587.1 | -
2-Methyl-4-amino-5-hydroxymethylpyrimidine diphosphatase | 2-Methyl-4-amino-5-hydroxymethylpyrimidine diphosphate + H2O → 4-Amino-2-methyl-5-phosphomethylpyrimidine + H+ + Phosphate | cytosol | - | YP_103923.1 or YP_104379.1 | -
Aspartate 1-decarboxylase | L-Aspartate + H+ → Beta-Alanine + CO2 | cytosol | 4.1.1.15 | YP_102471.1 | -
Pantothenate synthase | Beta-Alanine + ATP + (R)-Pantoate → AMP + H+ + (R)-Pantothenate + Diphosphate | cytosol | 6.3.2.1 | YP_102472.1 | -
Pantothenate kinase | ATP + (R)-Pantothenate → D-4'-Phosphopantothenate + ADP + H+ | cytosol | 2.7.1.33 | YP_101919.1 | -
Phosphopantothenate-cysteine ligase | D-4'-Phosphopantothenate + CTP + L-Cysteine → N-((R)-4-Phosphopantothenoyl)-L-cysteine + CMP + H+ + Diphosphate | cytosol | 6.3.2.5 | YP_103808.1 | -
Phosphopantothenoylcysteine decarboxylase | N-((R)-4-Phosphopantothenoyl)-L-cysteine + H+ → CO2 + Pantetheine 4'-phosphate | cytosol | 4.1.1.36 | YP_103808.1 | -
Pantetheine-phosphate adenylyltransferase | ATP + H+ + Pantetheine 4'-phosphate → Dephospho-CoA + Diphosphate | cytosol | 2.7.7.3 | YP_104609.1 | -
Dephospho-CoA kinase | ATP + Dephospho-CoA → ADP + Coenzyme A + H+ | cytosol | 2.7.1.24 | YP_104078.1 | -
L-aspartate oxidase | L-Aspartate + Ubiquinone-8 → H+ + Iminoaspartate + Ubiquinol-8 | cytosol | - | YP_103797.1 | -
L-aspartate oxidase | L-Aspartate + Fumarate → H+ + Iminoaspartate + Succinate | cytosol | 1.5.99 | YP_103797.1 | -
L-aspartate oxidase | L-Aspartate + O2 → H+ + Hydrogen peroxide + Iminoaspartate | cytosol | 1.4.3.16 | YP_103797.1 | -
Biotin synthase (ala-L producing) | L-Cysteine + Dethiobiotin → L-Alanine + Biotin + 2 H+ | cytosol | - | YP_101948.1 | -
Biotin synthase | Dethiobiotin + 2 Sulfur ⇌ Biotin + Hydrogen sulfide | cytosol | 2.8.1.6 | - | -
Biotin synthase | S-Adenosyl-L-methionine + Dethiobiotin + Sulfur → Biotin + 5'-Deoxyadenosine + H+ + L-Methionine | cytosol | 2.8.1.6 | YP_101948.1 | -
Chorismate pyruvate lyase | Chorismate → 4-Hydroxybenzoate + Pyruvate | cytosol | 4.1.3.40 | YP_103538.1 | -
Cyclic pyranopterin monophosphate synthase | GTP + H2O → Cyclic pyranopterin monophosphate + Diphosphate | cytosol | 4.1.99.18 | - | -
Molybdopterin synthase | Cyclic pyranopterin monophosphate + Cu2+ + 2 MoaD Protein with thiocarboxylate → 5 H+ + 2 MoaD Protein with carboxylate + Molybdopterin | cytosol | - | YP_103038.1 and YP_103039.1 | -
Molybdopterin synthase sulfurylase | ATP + H+ + MoaD Protein with carboxylate → MoaD Protein with bound AMP + Diphosphate | cytosol | - | YP_102178.1 or YP_104686.1 | -
MoaD sulfuration (nadh, assumed) | IscS with bound sulfur + MoaD Protein with bound AMP + Nicotinamide adenine dinucleotide - reduced → AMP + IscS sulfur acceptor protein + MoaD Protein with thiocarboxylate + Nicotinamide adenine dinucleotide | cytosol | - | YP_103039.1 and YP_103328.1 | -
ISC Cysteine desulfuration | L-Cysteine + IscS sulfur acceptor protein → L-Alanine + IscS with bound sulfur | cytosol | - | YP_103328.1 or YP_105178.1 | -
ISC [2Fe-2S] regeneration | [2Fe-1S] desulfurated iron-sulfur cluster + IscS with bound sulfur + IscU scaffold protein → 4 H+ + IscS sulfur acceptor protein + IscU with bound [2Fe-2S] cluster | cytosol | - | YP_103327.1 and YP_103328.1 | -
ISC [2Fe-2S] Synthesis II | Flavin adenine dinucleotide reduced + 2 Fe2+ + 2 IscS with bound sulfur + IscU with bound [2Fe-2S] cluster → Flavin adenine dinucleotide oxidized + 6 H+ + 2 IscS sulfur acceptor protein + IscU with two bound [2Fe-2S] clusters | cytosol | - | YP_103327.1 and YP_103328.1 and YP_104272.1 | -
ISC [4Fe-4S] Reduction | Flavin adenine dinucleotide reduced + 2 H+ + IscU with two bound [2Fe-2S] clusters → Flavin adenine dinucleotide oxidized + IscU with bound [4Fe-4S] cluster | cytosol | - | YP_103327.1 | -
ISC [4Fe-4S] Transfer | 4 H+ + IscU with bound [4Fe-4S] cluster → [4Fe-4S] iron-sulfur cluster + IscU scaffold protein | cytosol | - | YP_103326.1 and YP_103327.1 | -
Lipoate synthase | [4Fe-4S] iron-sulfur cluster + 2 S-Adenosyl-L-methionine + H+ + Nicotinamide adenine dinucleotide + Octanoate (protein bound) → [2Fe-2S] iron-sulfur cluster + 2 5'-Deoxyadenosine + 2 Fe2+ + Lipoate (protein bound) + 2 L-Methionine + Nicotinamide adenine dinucleotide - reduced | cytosol | - | YP_101901.1 | -
Biotin synthase | [2Fe-2S] iron-sulfur cluster + S-Adenosyl-L-methionine + Dethiobiotin → [2Fe-1S] desulfurated iron-sulfur cluster + Biotin + 5'-Deoxyadenosine + H+ + L-Methionine | cytosol | - | YP_101948.1 | -
ISC [2Fe-2S] Transfer | 4 H+ + IscU with bound [2Fe-2S] cluster → [2Fe-2S] iron-sulfur cluster + IscU scaffold protein | cytosol | - | YP_103326.1 and YP_103327.1 | -
Molybdopterin adenylyltransferase | ATP + H+ + Molybdopterin → Adenylated molybdopterin + Diphosphate | cytosol | 2.7.7.75 | YP_102206.1 | -
Bis-molybdenum cofactor synthase | Molybdenum cofactor + Adenylated molybdopterin → AMP + Bis-molybdenum cofactor + Cu2+ | cytosol | - | YP_102314.1 | -
Bis-molybdopterin guanine dinucleotide synthase (single GDP) | Bis-molybdenum cofactor + GTP + H+ → Bis-molybdopterin mono-guanine dinucleotide + Diphosphate | cytosol | - | YP_102315.1 | -
Bis-molybdopterin guanine dinucleotide synthase | Bis-molybdopterin mono-guanine dinucleotide + GTP + H+ → Bis-molybdopterin guanine dinucleotide + Diphosphate | cytosol | - | YP_102315.1 | -
Molybdenum cofactor synthase | 2 H+ + Molybdate + Adenylated molybdopterin → AMP + Cu2+ + H2O + Molybdenum cofactor | cytosol | - | YP_102314.1 | -
3,4-Dihydroxy-2-butanone-4-phosphate synthase | D-Ribulose 5-phosphate → 3,4-dihydroxy-2-butanone 4-phosphate + Formate + H+ | cytosol | 4.1.99.12 | YP_102064.1 or YP_103715.1 or YP_105714.1 or YP_105965.1 | -
Riboflavin synthase | 4-(1-D-Ribitylamino)-5-aminouracil + 3,4-dihydroxy-2-butanone 4-phosphate → 6,7-Dimethyl-8-(1-D-ribityl)lumazine + 2 H2O + Phosphate | cytosol | 2.5.1.78 | YP_103716.1 | -
Riboflavin synthase | 2 6,7-Dimethyl-8-(1-D-ribityl)lumazine → 4-(1-D-Ribitylamino)-5-aminouracil + Riboflavin | cytosol | 2.5.1.9 | YP_103714.1 or YP_103716.1 | -
Riboflavin kinase | ATP + Riboflavin → ADP + FMN + H+ | cytosol | 2.7.1.26 | YP_102487.1 or YP_103805.1 | -
FMN adenylyltransferase | ATP + FMN + H+ → Flavin adenine dinucleotide oxidized + Diphosphate | cytosol | 2.7.7.2 | YP_103805.1 | -
FMN reductase | FMN + H+ + Nicotinamide adenine dinucleotide - reduced → Reduced FMN + Nicotinamide adenine dinucleotide | cytosol | 1.5.1.42 | YP_105246.1 or YP_106617.1 | -
FMN reductase | FMN + H+ + Nicotinamide adenine dinucleotide phosphate - reduced → Reduced FMN + Nicotinamide adenine dinucleotide phosphate | cytosol | 1.5.1.39 | YP_106617.1 | -
2 3 dihydroxybenzoylserine hydrolase | 2,3-dihydroxybenzoylserine + H2O → 2,3-Dihydroxybenzoate + H+ + L-Serine | cytosol | - | - | -
2,3-dihydroxybenzoate adenylate synthase | 2,3-Dihydroxybenzoate + ATP → (2,3-Dihydroxybenzoyl)adenylate + Diphosphate | cytosol | 2.7.7.58 | - | -
Enterochelin synthase | 3 (2,3-Dihydroxybenzoyl)adenylate + 3 L-seryl-AMP → 6 AMP + Enterochelin + 9 H+ | cytosol | - | - | -
(L-seryl)adenylate synthase | ATP + H+ + L-Serine ⇌ Diphosphate + L-seryl-AMP | cytosol | - | YP_106219.1 | -
1,4-dihydroxy-2-napthoyl-CoA synthase | H+ + O-Succinylbenzoyl-CoA → 1,4-dihydroxy-2-napthoyl-CoA + H2O | cytosol | - | - | -
1,4-dihydroxy-2-napthoyl-CoA thioesterase | 1,4-dihydroxy-2-napthoyl-CoA + H2O → Coenzyme A + 1,4-Dihydroxy-2-naphthoate + H+ | cytosol | - | YP_103656.1 | -
Erythrose 4-phosphate dehydrogenase | D-Erythrose 4-phosphate + H2O + Nicotinamide adenine dinucleotide ⇌ 4-Phospho-D-erythronate + 2 H+ + Nicotinamide adenine dinucleotide - reduced | cytosol | 1.2.1.72 | - | -
Erythronate 4-phosphate (4per) dehydrogenase | 4-Phospho-D-erythronate + Nicotinamide adenine dinucleotide ⇌ H+ + Nicotinamide adenine dinucleotide - reduced + 2-Oxo-3-hydroxy-4-phosphobutanoate | cytosol | 1.1.1.290 | - | -
GDP diphosphokinase | ATP + GDP → AMP + H+ + Guanosine 3',5'-bis(diphosphate) | cytosol | 2.7.6.5 | YP_102788.1 or YP_103668.1 | -
Guanosine-3',5'-bis(diphosphate) 3'-diphosphatase | H2O + Guanosine 3',5'-bis(diphosphate) → GDP + Diphosphate | cytosol | 3.1.7.2 | YP_103668.1 | -
Glutathione hydralase (periplasmic) | Reduced glutathione + H2O → Cys-Gly + L-Glutamate | periplasm | 3.4.19, 3.4.19.13 | YP_105670.1 | -
GTP cyclohydrolase I | GTP + H2O → 2-Amino-4-hydroxy-6-(erythro-1,2,3-trihydroxypropyl)dihydropteridine triphosphate + Formate + H+ | cytosol | 3.5.4.16 | YP_104898.1 or YP_105138.1 | -
Dihydroneopterin triphosphate pyrophosphatase | 2-Amino-4-hydroxy-6-(erythro-1,2,3-trihydroxypropyl)dihydropteridine triphosphate + H2O → Dihydroneopterin monophosphate + H+ + Diphosphate | cytosol | 3.6.1.67 | YP_102029.1 or YP_102622.1 or YP_104064.1 or YP_104080.1 or YP_104172.1 or YP_104479.1 | -
Dihydroneopterin monophosphate dephosphorylase | Dihydroneopterin monophosphate + H2O → Dihydroneopterin + Phosphate | cytosol | 3.6.1.- | YP_104064.1 or YP_104172.1 or YP_104479.1 | -
Dihydroneopterin aldolase reversible | Dihydroneopterin ⇌ 6-hydroxymethyl dihydropterin + Glycolaldehyde | cytosol | 4.1.2.25 | - | -
6-hydroxymethyl-dihydropterin pyrophosphokinase | 6-hydroxymethyl dihydropterin + ATP → 6-hydroxymethyl-dihydropterin pyrophosphate + AMP + H+ | cytosol | 2.7.6.3 | YP_103880.1 | -
GTP cyclohydrolase II (25drapp) | GTP + 3 H2O → 2,5-Diamino-6-(ribosylamino)-4-(3H)-pyrimidinone 5'-phosphate + Formate + 2 H+ + Diphosphate | cytosol | 3.5.4.25 | YP_103715.1 or YP_105714.1 or YP_105965.1 | -
Diaminohydroxyphosphoribosylaminopryrimidine deaminase (25drapp) | 2,5-Diamino-6-(ribosylamino)-4-(3H)-pyrimidinone 5'-phosphate + H+ + H2O → 5-Amino-6-(5'-phosphoribosylamino)uracil + Ammonium | cytosol | 3.5.4.26 | YP_103713.1 | -
5-amino-6-(5-phosphoribosylamino)uracil reductase | 5-Amino-6-(5'-phosphoribosylamino)uracil + H+ + Nicotinamide adenine dinucleotide phosphate - reduced → 5-Amino-6-(5'-phosphoribitylamino)uracil + Nicotinamide adenine dinucleotide phosphate | cytosol | 1.1.1.193 | YP_103713.1 | -
Pyrimidine phosphatase | 5-Amino-6-(5'-phosphoribitylamino)uracil + H2O → 4-(1-D-Ribitylamino)-5-aminouracil + Phosphate | cytosol | 3.1.3.- | YP_101940.1 | -
GTP diphosphokinase | ATP + GTP → AMP + Guanosine 3'-diphosphate 5'-triphosphate + H+ | cytosol | 2.7.6.5 | YP_102788.1 | -
Guanosine 3'-diphosphate 5'-triphosphate 3'-diphosphatase | Guanosine 3'-diphosphate 5'-triphosphate + H2O → GTP + Diphosphate | cytosol | 3.1.7.2 | YP_103668.1 | -
Guanosine-5'-triphosphate,3'-diphosphate diphosphatase | Guanosine 3'-diphosphate 5'-triphosphate + H2O → H+ + Phosphate + Guanosine 3',5'-bis(diphosphate) | cytosol | 3.6.1.40 | YP_102551.1 | -
Hydroxymethylpyrimidine kinase (ATP) | 4-Amino-5-hydroxymethyl-2-methylpyrimidine + ATP → 4-Amino-2-methyl-5-phosphomethylpyrimidine + ADP + H+ | cytosol | 2.7.1.49 | YP_102373.1 or YP_103217.1 or YP_103587.1 | -
Lipoyl(octanoyl) transferase | H+ + Octanoyl-ACP (n-C8:0ACP) → Acyl carrier protein + Octanoate (protein bound) | cytosol | - | YP_101902.1 | -
3-methyl-2-oxobutanoate hydroxymethyltransferase | 3-Methyl-2-oxobutanoate + H2O + 5,10-Methylenetetrahydrofolate → 2-Dehydropantoate + 5,6,7,8-Tetrahydrofolate | cytosol | 2.1.2.11 | YP_103882.1 | -
2-dehydropantoate 2-reductase | 2-Dehydropantoate + H+ + Nicotinamide adenine dinucleotide phosphate - reduced → Nicotinamide adenine dinucleotide phosphate + (R)-Pantoate | cytosol | 1.1.1.169 | YP_102166.1 or YP_106054.1 | -
NAD diphosphatase | H2O + Nicotinamide adenine dinucleotide → AMP + 2 H+ + NMN | cytosol | 3.6.1.9 | YP_102921.1 or YP_103200.1 | -
NMN nucleosidase | H2O + NMN → H+ + Nicotinamide + Alpha-D-Ribose 5-phosphate | cytosol | 3.2.2.14 | - | -
Nicotinamidase | H2O + Nicotinamide → Nicotinate + Ammonium | cytosol | 3.5.1.19 | YP_103089.1 or YP_105009.1 or YP_105279.1 | -
Nicotinic acid mononucleotide pyrophosphorylase | ATP + H2O + Nicotinate + 5-Phospho-alpha-D-ribose 1-diphosphate → ADP + Nicotinate D-ribonucleotide + Phosphate + Diphosphate | cytosol | 6.3.4.21 | YP_102307.1 | -
NAD kinase | ATP + Nicotinamide adenine dinucleotide → ADP + H+ + Nicotinamide adenine dinucleotide phosphate | cytosol | 2.7.1.23 | YP_103891.1 | -
NAD synthase (nh3) | ATP + Deamino-NAD+ + Ammonium → AMP + H+ + Nicotinamide adenine dinucleotide + Diphosphate | cytosol | 6.3.1.5 | YP_102509.1 or YP_103922.1 or YP_105480.1 | -
Ribosylnicotinamide kinase | ATP + N Ribosylnicotinamide C11H15N2O5 → ADP + H+ + NMN | cytosol | 2.7.1.22 | YP_103084.1 | -

Subsystem: Cofactor and Prosthetic Group Biosynthesis